Protoheme biosynthesis in Acidovorax kalamii

Class: Porphyrin-containing compound metabolism. Proteins placed by automatic annotation (unreviewed entries).

Sub-pathway: protoheme from protoporphyrin-IX
Step 1 of 1: protoporphyrin ferrochelatase (EC 4.98.1.1); coproporphyrin ferrochelatase (EC 4.99.1.9). Genes: hemH (CBY09_06160, A0A235EQU6)
  heme b + 2 H(+) = protoporphyrin IX + Fe(2+) [RHEA:22584]
  Fe-coproporphyrin III + 2 H(+) = coproporphyrin III + Fe(2+) [RHEA:49572]

Not placed at a step:
Other members. Genes: CBY09_08405 (A0A235ENZ8)
